Coenzyme A biosynthesis in Pseudomonas syringae pv. pisi str. 1704B

Class: Cofactor biosynthesis. Proteins placed by automatic annotation (unreviewed entries).

Sub-pathway: CoA from (R)-pantothenate
Step 1 of 5: pantothenate kinase (EC 2.7.1.33). Genes: PSYPI_16118 (F3G9S6)
  (R)-pantothenate + ATP = (R)-4'-phosphopantothenate + ADP + H(+) [RHEA:16373]
Step 4 of 5: pantetheine-phosphate adenylyltransferase (EC 2.7.7.3). Genes: coaD (PSYPI_29804, F3GGS5)
  (R)-4'-phosphopantetheine + ATP + H(+) = 3'-dephospho-CoA + diphosphate [RHEA:19801]
Step 5 of 5: dephospho-CoA kinase (EC 2.7.1.24). Genes: coaE (PSYPI_19116, F3GBD2)
  3'-dephospho-CoA + ATP = ADP + CoA + H(+) [RHEA:18245]
